One subsystem of AGORA2 Bacteroides faecis ERR1203949, a genome-scale metabolic model of Bacteroides faecis ERR1203949, version 2.01: 17 reactions and 18 genes.

1. O-Acetyl-L-homoserine acetate-lyase, EC 2.5.1.49
   O-Acetyl-L-homoserine + Reduced thioredoxin + thiosulfate(2-) <=> Acetate + proton + L-homocysteine + Sulfite + Oxidized thioredoxin  (cytosol)
   Genes: ERR1203949.contigs.RAST.CDS.2462 or ERR1203949.contigs.RAST.CDS.398

2. cysteine synthase (Thiosulfate), EC 2.5.1.47
   O-Acetyl-L-serine + Reduced thioredoxin + thiosulfate(2-) <=> Acetate + L-cysteine + proton + Sulfite + Oxidized thioredoxin  (cytosol)
   Genes: ERR1203949.contigs.RAST.CDS.1447 or ERR1203949.contigs.RAST.CDS.3472

3. Cysteine Desulfhydrase, EC 4.4.1.1
   L-cysteine + Water => Hydrogen sulfide + Ammonium + Pyruvate  (cytosol)
   Genes: ERR1203949.contigs.RAST.CDS.3777 or ERR1203949.contigs.RAST.CDS.4048

4. O-acetylhomoserine (thiol)-lyase, EC 2.5.1.49
   O-Acetyl-L-homoserine + Hydrogen sulfide => Acetate + proton + L-homocysteine  (cytosol)
   Genes: ERR1203949.contigs.RAST.CDS.398 or ERR1203949.contigs.RAST.CDS.2462

5. Adenosylhomocysteinase, EC 3.3.1.1
   S-Adenosyl-L-homocysteine + Water <=> Adenosine + L-homocysteine  (cytosol)
   Genes: ERR1203949.contigs.RAST.CDS.1915

6. homocysteine S-methyltransferase, EC 2.1.1.10
   S-Adenosyl-L-methionine + L-homocysteine => S-Adenosyl-L-homocysteine + proton + L-methionine  (cytosol)
   Genes: ERR1203949.contigs.RAST.CDS.3760

7. S-adenosylhomocysteine nucleosidase reversible, EC 3.2.2.9
   S-Adenosyl-L-homocysteine + Water <=> Adenine + S-Ribosyl-L-homocysteine  (cytosol)
   Genes: ERR1203949.contigs.RAST.CDS.88 and ERR1203949.contigs.RAST.CDS.88

8. Methionine Adenosyltransferase, EC 2.5.1.6
   ATP + Water + L-methionine => S-Adenosyl-L-methionine + hydrogenphosphate + Diphosphate  (cytosol)
   Genes: ERR1203949.contigs.RAST.CDS.4252

9. L-methionine-S-oxide reductase, reversible, EC 1.8.4.13, 1.8.4.14
   L-Methionine Sulfoxide + Reduced thioredoxin <=> Water + L-methionine + Oxidized thioredoxin  (cytosol)
   Genes: ERR1203949.contigs.RAST.CDS.1092

10. 5-MethyltetrahydrofolateL-homocysteine S-methyltransferase, EC 2.1.1.13
   5-Methyltetrahydrofolate + L-homocysteine <=> proton + L-methionine + 5,6,7,8-Tetrahydrofolate  (cytosol)
   Genes: (ERR1203949.contigs.RAST.CDS.1612 or ERR1203949.contigs.RAST.CDS.3389) or ERR1203949.contigs.RAST.CDS.2220

11. Homocysteine Methyltransferase, EC 2.1.1.10
   L-homocysteine + S-Methyl-L-methionine => proton + 2 L-methionine  (cytosol)
   Genes: ERR1203949.contigs.RAST.CDS.3760

12. cysteine synthase, EC 2.5.1.47
   O-Acetyl-L-serine + Hydrogen sulfide => Acetate + L-cysteine + proton  (cytosol)
   Genes: ERR1203949.contigs.RAST.CDS.3472 or ERR1203949.contigs.RAST.CDS.1447

13. O-succinylhomoserine lyase (H2S), irreversible, EC 4.2.99.9
   Hydrogen sulfide + O-Succinyl-L-homoserine => proton + L-homocysteine + Succinate  (cytosol)
   Genes: ERR1203949.contigs.RAST.CDS.398 or ERR1203949.contigs.RAST.CDS.2462

14. cystathionine b-lyase, EC 4.4.1.8
   L-cystathionine + Water => L-homocysteine + Ammonium + Pyruvate  (cytosol)
   Genes: ERR1203949.contigs.RAST.CDS.4048 or ERR1203949.contigs.RAST.CDS.3777

15. homoserine O-succinyltransferase, EC 2.3.1.46
   L-homoserine + Succinyl-CoA => Coenzyme A + O-Succinyl-L-homoserine  (cytosol)
   Genes: ERR1203949.contigs.RAST.CDS.4590

16. Serine acetyltransferase (EC 2.3.1.30)
   Acetyl-CoA + L-serine => O-Acetyl-L-serine + Coenzyme A  (cytosol)
   Genes: ERR1203949.contigs.RAST.CDS.2475 or ERR1203949.contigs.RAST.CDS.3695

17. L-Serine Ammonia-Lyase Ec:4.3.1.17
   L-serine => Ammonium + Pyruvate  (cytosol)
   Genes: ERR1203949.contigs.RAST.CDS.15 and ERR1203949.contigs.RAST.CDS.15

Genes: ERR1203949.contigs.RAST.CDS.1915, ERR1203949.contigs.RAST.CDS.88, ERR1203949.contigs.RAST.CDS.398, ERR1203949.contigs.RAST.CDS.2462, ERR1203949.contigs.RAST.CDS.3777, ERR1203949.contigs.RAST.CDS.4048, ERR1203949.contigs.RAST.CDS.3472, ERR1203949.contigs.RAST.CDS.1447, ERR1203949.contigs.RAST.CDS.3760, ERR1203949.contigs.RAST.CDS.4590, ERR1203949.contigs.RAST.CDS.4252, ERR1203949.contigs.RAST.CDS.1092, ERR1203949.contigs.RAST.CDS.1612, ERR1203949.contigs.RAST.CDS.3389, ERR1203949.contigs.RAST.CDS.2220, ERR1203949.contigs.RAST.CDS.2475, ERR1203949.contigs.RAST.CDS.3695, ERR1203949.contigs.RAST.CDS.15

Subsystem: Methionine and cysteine metabolism